wogonin metabolism

Organism: Beta vulgaris subsp. vulgaris
Source: SugarbeetCyc enzyme list, placed on PMN pathways by enzyme name (computationally predicted pathway/genome database)

Identifier: PWY-7213
Pathway class: Flavone Biosynthesis
Evidence in the reference record: computational

Summary (from the reference record of this pathway):
Scutellaria baicalensis (Baikal skullcap), a species of the Lamiacea family, belongs to the 50 most important medicinal herbs used in traditional Chinese medicine. Especially the roots of this plant are rich on flavones which are characteristic tracer compounds in Scutellaria plants. The flavone aglycones and glucuronide baicalin, baicalein (see baicalein metabolism), wogonin 7-O-β-D-glucuronate and wogonin are the most extensively studied flavones from Scutellaria and have shown interesting pharmacological properties [PMID 20708926]. Wogonin has been shown its antitumor properties by inducing apoptosis in malignant cells [PMID 23371323], inhibits the hydrogen peroxide induced vascular permeability which may have therapeutic potential for treating breast cancer [PMID 23246481], showed neuro-protective properties in human neural stem cells [PMID 23063682] and has been successfully tested as agent against ocular diseases [PMID 22928823]. The metabolism of wogonin comprises 7-O-glucurosylation [PMID 10724177], deglucuronidation, [PMID 8593473], [PMID 10858442] and 7-O-glucosylation [PMID 10872235] reactions. In contrary to baicalein the 8-methylated flavone wogonin is not an accepted substrate for cell wall peroxidases and therefore not involved in the detoxification of hydrogen peroxide (see baicalein degradation (hydrogen peroxide detoxification)).

Reactions in order:
1. UDP-α-D-glucuronate + wogonin => UDP + wogonin 7-O-β-D-glucuronate + H+ (EC 2.4.1.253; RXN-14060)
   no enzyme is linked to this step in the database
   follows step 2
2. wogonin 7-O-β-D-glucuronate + H2O => wogonin + D-glucopyranuronate (EC 3.2.1.167; RXN-14062)
   no enzyme is linked to this step in the database
3. wogonin + UDP-α-D-glucose => wogonin 7-O-β-D-glucoside + UDP + H+ (EC 2.4.1; RXN-14239)
   enzyme: wogonin 7-O-glucosyltransferase, encoded by BV9_224270_SDZT

Genes (1): BV9_224270_SDZT
